Carbohydrate metabolism > sucrose metabolism > regulation of sucrose/starch partitioning
Brassica oleracea, MapMan bin assignment (PLAZA 5.0)

Identifier: 3.1.5
Parent bin: Carbohydrate metabolism > sucrose metabolism
Child terms with annotated genes: Carbohydrate metabolism > sucrose metabolism > regulation of sucrose/starch partitioning > bifunctional 6-phosphofructo-2-kinase and fructose-2,6-bisphosphatase (3)

Carbohydrate metabolism > sucrose metabolism > regulation of sucrose/starch partitioning > bifunctional 6-phosphofructo-2-kinase and fructose-2,6-bisphosphatase (3):
BolC5t29289H, BolC8t47077H, BolC8t52609H
